Tricarboxylic acid cycle in Riemerella columbipharyngis

Class: Carbohydrate metabolism. Proteins placed by automatic annotation (unreviewed entries).

Sub-pathway: (S)-malate from fumarate
Step 1 of 1: fumarate hydratase (EC 4.2.1.2). Genes: fumC (SAMN05421544_10139, A0A1G6Y7H0)
  (S)-malate = fumarate + H2O [RHEA:12460]

Sub-pathway: isocitrate from oxaloacetate
Step 1 of 2: citrate synthase (unknown stereospecificity) (EC 2.3.3.16); citrate (Si)-synthase (EC 2.3.3.1). Genes: SAMN05421544_10921 (A0A1G7CWB9)
  oxaloacetate + acetyl-CoA + H2O = citrate + CoA + H(+) [RHEA:16845]

Sub-pathway: succinate from succinyl-CoA (ligase route)
Step 1 of 1: succinate--CoA ligase (ADP-forming) (EC 6.2.1.5); succinate--CoA ligase (GDP-forming) (EC 6.2.1.4). Genes: sucD (SAMN05421544_10519, A0A1G7B3U8), sucC (SAMN05421544_1076, A0A1G7BZG6)
  succinate + ATP + CoA = succinyl-CoA + ADP + phosphate [RHEA:17661]
  GTP + succinate + CoA = succinyl-CoA + GDP + phosphate [RHEA:22120]
